Organism: Ananas comosus
Source: MapMan bin assignment (PLAZA 5.0)

Genes assigned to this bin (1):
- LOC109718365 (probable chlorophyll(ide) b reductase NYC1, chloroplastic)

MapMan bin: Coenzyme metabolism > chlorophyll metabolism > chlorophyll catabolism > chlorophyll b reductase complex > component NYC1
Identifier: 7.13.2.4.1
Parent bin: Coenzyme metabolism > chlorophyll metabolism > chlorophyll catabolism > chlorophyll b reductase complex
